Efferocytosis - Spongiibacter sp. IMCC21906
KEGG pathway spoi04148
Organism: Spongiibacter sp. IMCC21906 (Prokaryotes > Bacteria > other Gammaproteobacteria > Spongiibacter)
Derived from the reference map by orthology, which does not show that the pathway is active here.
Class: Cellular Processes > Transport and catabolism

[Genes]
IMCC21906_01505: diaminopimelate decarboxylase [K01581; EC 4.1.1.17]
IMCC21906_01198: ubiquinol-cytochrome c reductase, iron-sulfur subunit [K00411; EC 7.1.1.8]
